A KEGG organism pathway
Organism: Morococcus cerebrosus (Prokaryotes > Bacteria > Betaproteobacteria > Morococcus)
Projected from a reference pathway through KEGG orthologs, so not all of it need apply to this organism.

Reaction sequence 1
(1) L-Aspartate => 4-Phospho-L-aspartate. ATP + L-Aspartate <=> ADP + 4-Phospho-L-aspartate (R00480, EC 2.7.2.4). Catalysed by aspartate kinase: MON37_03530.
(2) 4-Phospho-L-aspartate => L-Aspartate 4-semialdehyde. L-Aspartate 4-semialdehyde + Orthophosphate + NADP+ <=> 4-Phospho-L-aspartate + NADPH + H+ (R02291, EC 1.2.1.11). Catalysed by aspartate-semialdehyde dehydrogenase: asd (MON37_09715).
(3) L-Aspartate 4-semialdehyde => (2S,4S)-4-Hydroxy-2,3,4,5-tetrahydrodipicolinate. L-Aspartate 4-semialdehyde + Pyruvate <=> (2S,4S)-4-Hydroxy-2,3,4,5-tetrahydrodipicolinate + H2O (R10147, EC 4.3.3.7). Catalysed by 4-hydroxy-tetrahydrodipicolinate synthase: dapA (MON37_03205).
(4) (2S,4S)-4-Hydroxy-2,3,4,5-tetrahydrodipicolinate => 2,3,4,5-Tetrahydrodipicolinate. 2,3,4,5-Tetrahydrodipicolinate + NAD+ + H2O <=> (2S,4S)-4-Hydroxy-2,3,4,5-tetrahydrodipicolinate + NADH + H+ (R04198, EC 1.17.1.8). Catalysed by 4-hydroxy-tetrahydrodipicolinate reductase: dapB (MON37_10865). Alternatively: 2,3,4,5-Tetrahydrodipicolinate + NADP+ + H2O <=> (2S,4S)-4-Hydroxy-2,3,4,5-tetrahydrodipicolinate + NADPH + H+ (R04199, EC 1.17.1.8). Catalysed by 4-hydroxy-tetrahydrodipicolinate reductase: dapB.
(5) 2,3,4,5-Tetrahydrodipicolinate => N-Succinyl-2-L-amino-6-oxoheptanedioate. Succinyl-CoA + 2,3,4,5-Tetrahydrodipicolinate + H2O <=> CoA + N-Succinyl-2-L-amino-6-oxoheptanedioate (R04365, EC 2.3.1.117). Catalysed by 2,3,4,5-tetrahydropyridine-2,6-dicarboxylate N-succinyltransferase: dapD (MON37_09935).
(6) N-Succinyl-2-L-amino-6-oxoheptanedioate <=> N-Succinyl-LL-2,6-diaminoheptanedioate. N-Succinyl-LL-2,6-diaminoheptanedioate + 2-Oxoglutarate <=> N-Succinyl-2-L-amino-6-oxoheptanedioate + L-Glutamate (R04475, EC 2.6.1.17). Catalysed by acetylornithine/N-succinyldiaminopimelate aminotransferase: MON37_06675; N-succinyldiaminopimelate aminotransferase: dapC (MON37_03755).
(7) N-Succinyl-LL-2,6-diaminoheptanedioate => LL-2,6-Diaminoheptanedioate. N-Succinyl-LL-2,6-diaminoheptanedioate + H2O <=> Succinate + LL-2,6-Diaminoheptanedioate (R02734, EC 3.5.1.18). Catalysed by succinyl-diaminopimelate desuccinylase: dapE (MON37_07575).
(8) LL-2,6-Diaminoheptanedioate <=> meso-2,6-Diaminoheptanedioate (R02735, EC 5.1.1.7). Catalysed by diaminopimelate epimerase: dapF (MON37_07240).
(9) meso-2,6-Diaminoheptanedioate => L-Lysine. meso-2,6-Diaminoheptanedioate <=> L-Lysine + CO2 (R00451, EC 4.1.1.20). Catalysed by diaminopimelate decarboxylase: lysA (MON37_02775).

Further reactions
* meso-2,6-Diaminoheptanedioate => UDP-N-acetylmuramoyl-L-alanyl-gamma-D-glutamyl-meso-2,6-diaminopimelate. ATP + UDP-N-acetylmuramoyl-L-alanyl-D-glutamate + meso-2,6-Diaminoheptanedioate <=> ADP + Orthophosphate + UDP-N-acetylmuramoyl-L-alanyl-gamma-D-glutamyl-meso-2,6-diaminopimelate (R02788, EC 6.3.2.13). Catalysed by UDP-N-acetylmuramoyl-L-alanyl-D-glutamate--2,6-diaminopimelate ligase: MON37_00865.
* UDP-N-acetylmuramoyl-L-alanyl-gamma-D-glutamyl-meso-2,6-diaminopimelate => UDP-N-acetylmuramoyl-L-alanyl-D-glutamyl-6-carboxy-L-lysyl-D-alanyl-D-alanine. ATP + UDP-N-acetylmuramoyl-L-alanyl-gamma-D-glutamyl-meso-2,6-diaminopimelate + D-Alanyl-D-alanine <=> ADP + Orthophosphate + UDP-N-acetylmuramoyl-L-alanyl-D-glutamyl-6-carboxy-L-lysyl-D-alanyl-D-alanine (R04617, EC 6.3.2.10). Catalysed by UDP-N-acetylmuramoyl-tripeptide--D-alanyl-D-alanine ligase: MON37_00905.
* L-Homoserine <=> L-Aspartate 4-semialdehyde. L-Homoserine + NAD+ <=> L-Aspartate 4-semialdehyde + NADH + H+ (R01773, EC 1.1.1.3). Catalysed by homoserine dehydrogenase: MON37_04345.
* L-Homoserine <=> L-Aspartate 4-semialdehyde. L-Homoserine + NADP+ <=> L-Aspartate 4-semialdehyde + NADPH + H+ (R01775, EC 1.1.1.3). Catalysed by homoserine dehydrogenase: MON37_04345.

Compounds on the reference map, across all species
Acetyl-CoA; 2-Oxoglutarate; L-Lysine; L-Aspartate; L-Homoserine; 2-Oxoadipate; L-Aspartate 4-semialdehyde; N6-(L-1,3-Dicarboxypropyl)-L-lysine; LL-2,6-Diaminoheptanedioate; meso-2,6-Diaminoheptanedioate; L-2-Aminoadipate; (R)-2-Hydroxybutane-1,2,4-tricarboxylate; 4-Phospho-L-aspartate; L-2-Amino-6-oxoheptanedioate; 2,3,4,5-Tetrahydrodipicolinate; (Z)-But-1-ene-1,2,4-tricarboxylate; L-2-Aminoadipate 6-semialdehyde; N6-Acetyl-LL-2,6-diaminoheptanedioate; N-Succinyl-LL-2,6-diaminoheptanedioate; N-Succinyl-2-L-amino-6-oxoheptanedioate; UDP-N-acetylmuramoyl-L-alanyl-gamma-D-glutamyl-meso-2,6-diaminopimelate; UDP-N-acetylmuramoyl-L-alanyl-D-glutamyl-6-carboxy-L-lysyl-D-alanyl-D-alanine; alpha-Aminoadipoyl-S-acyl enzyme; N-Acetyl-L-2-amino-6-oxopimelate; L-2-Aminoadipate adenylate; Homoisocitrate; L-Pyrrolysine; LysW-gamma-L-alpha-aminoadipate; LysW-gamma-L-alpha-aminoadipyl 6-phosphate; LysW-gamma-L-alpha-aminoadipate 6-semialdehyde; LysW-gamma-L-lysine; (2S,4S)-4-Hydroxy-2,3,4,5-tetrahydrodipicolinate; (2R,3R)-3-Methylornithine; (2R,3R)-3-Methylornithinyl-N6-lysine; (2R,3R)-3-Methylglutamyl-5-semialdehyde-N6-lysine

Name of this pathway: Lysine biosynthesis - Morococcus cerebrosus
KEGG pathway mcer00300
Class: Metabolism > Amino acid metabolism

Modules complete in this genome
* Lysine biosynthesis, succinyl-DAP pathway, aspartate => lysine (M00016)

Related pathways
* Glycolysis / Gluconeogenesis; Citrate cycle (TCA cycle); Alanine, aspartate and glutamate metabolism; Glycine, serine and threonine metabolism; Lysine degradation; Peptidoglycan biosynthesis; Pyruvate metabolism
